Coenzyme A biosynthesis in Enterococcus canis

Class: Cofactor biosynthesis. Proteins placed by automatic annotation (unreviewed entries).

Sub-pathway: CoA from (R)-pantothenate
Step 1 of 5: pantothenate kinase (EC 2.7.1.33). Genes: coaA (RU97_GL001362, A0A1L8RG78)
  (R)-pantothenate + ATP = (R)-4'-phosphopantothenate + ADP + H(+) [RHEA:16373]
Step 4 of 5: pantetheine-phosphate adenylyltransferase (EC 2.7.7.3). Genes: coaD (RU97_GL000191, A0A1L8RJN5)
  (R)-4'-phosphopantetheine + ATP + H(+) = 3'-dephospho-CoA + diphosphate [RHEA:19801]
Step 5 of 5: dephospho-CoA kinase (EC 2.7.1.24). Genes: coaE (RU97_GL000037, A0A1L8RJA8)
  3'-dephospho-CoA + ATP = ADP + CoA + H(+) [RHEA:18245]
